Organism: Aerococcus tenax. Proteins placed by automatic annotation (unreviewed entries).

Sub-pathway: sn-glycerol 3-phosphate from glycerol
Step 1 of 1: glycerol kinase (EC 2.7.1.30). Genes: glpK (F6I34_04325, A0A5N1BKU1)
  glycerol + ATP = sn-glycerol 3-phosphate + ADP + H(+) [RHEA:21644]

Pathway: glycerol degradation via glycerol kinase pathway (polyol metabolism) in Aerococcus tenax.
